Dimethylallyl diphosphate biosynthesis in Nocardioides psychrotolerans

Class: Isoprenoid biosynthesis. Proteins placed by automatic annotation (unreviewed entries).

Sub-pathway: dimethylallyl diphosphate from (2E)-4-hydroxy-3-methylbutenyl diphosphate
Step 1 of 1: 4-hydroxy-3-methylbut-2-enyl diphosphate reductase (EC 1.17.7.4). Genes: ispH (SAMN05216561_10967, A0A1I3IL94)
  dimethylallyl diphosphate + 2 oxidized [2Fe-2S]-[ferredoxin] + H2O = (2E)-4-hydroxy-3-methylbut-2-enyl diphosphate + 2 reduced [2Fe-2S]-[ferredoxin] + 2 H(+) [RHEA:24825]
  isopentenyl diphosphate + 2 oxidized [2Fe-2S]-[ferredoxin] + H2O = (2E)-4-hydroxy-3-methylbut-2-enyl diphosphate + 2 reduced [2Fe-2S]-[ferredoxin] + 2 H(+) [RHEA:24488]

Sub-pathway: dimethylallyl diphosphate from isopentenyl diphosphate
Step 1 of 1: isopentenyl-diphosphate Delta-isomerase (EC 5.3.3.2). Genes: idi (SAMN05216561_110111, A0A1I3JEW4)
  isopentenyl diphosphate = dimethylallyl diphosphate [RHEA:23284]
